7,8-dihydroneopterin triphosphate biosynthesis in Shewanella piezotolerans WP3

Class: Cofactor biosynthesis. Proteins placed by automatic annotation (unreviewed entries).

Sub-pathway: 7,8-dihydroneopterin triphosphate from GTP
Step 1 of 1: GTP cyclohydrolase I (EC 3.5.4.16). Genes: folE (swp_0145, B8CGZ6), folE (swp_2198, B8CM24)
  GTP + H2O = 7,8-dihydroneopterin 3'-triphosphate + formate + H(+) [RHEA:17473]
